IMP biosynthesis via salvage pathway in Nitratireductor indicus C115

Class: Purine metabolism. Proteins placed by automatic annotation (unreviewed entries).

Sub-pathway: IMP from hypoxanthine
Step 1 of 1: hypoxanthine phosphoribosyltransferase (EC 2.4.2.8). Genes: NA8A_20992 (K2NLU3)
  GMP + diphosphate = guanine + 5-phospho-alpha-D-ribose 1-diphosphate [RHEA:25424]
  IMP + diphosphate = hypoxanthine + 5-phospho-alpha-D-ribose 1-diphosphate [RHEA:17973]
